Organism: [Emmonsia] crescens. Proteins placed by automatic annotation (unreviewed entries).

Member: glycogen(starch) synthase (EC 2.4.1.11). Genes: GX50_05547 (A0A2B7ZEP1)
  [(1->4)-alpha-D-glucosyl](n) + UDP-alpha-D-glucose = [(1->4)-alpha-D-glucosyl](n+1) + UDP + H(+) [RHEA:18549]
Other members. Genes: GX50_05747 (A0A2B7ZE48)

Pathway: glycogen biosynthesis (glycan biosynthesis) in [Emmonsia] crescens.
